EMBL GEMs Antarctobacter heliothermus DSM 11445: Fatty Acid Degradation
Organism: Antarctobacter heliothermus DSM 11445
3 reactions and 3 genes.
The model file names no subsystems; reactions are grouped by the subsystem or pathway that their identifiers have in BiGG, VMH, KEGG or MetaCyc, so a group may be only a fragment of its pathway.

reaction | equation | compartment | EC | gene rule | PMID
Acyl-CoA dehydrogenase (butanoyl-CoA) | Crotonoyl-CoA + H+ + NADH -> Butanoyl-CoA + NAD+ | cytosol | 1.3.99.2 | WP_089280079.1 | -
Acyl-CoA dehydrogenase (hexanoyl-CoA) | H+ + Trans-Hex-2-enoyl-CoA + NADH -> Hexanoyl-CoA (n-C6:0CoA) + NAD+ | cytosol | 1.3.1.44 | WP_089280079.1 | -
Fatty acid  CoA ligase  tetradecanoate | ATP + CoA + Tetradecanoate (n-C14:0) -> AMP + Diphosphate + Tetradecanoyl-CoA (n-C14:0CoA) | cytosol | - | WP_089276384.1 or WP_089279454.1 | -